LPS lipid A biosynthesis in Faunimonas pinastri

Class: Bacterial outer membrane biogenesis. Proteins placed by automatic annotation (unreviewed entries).

Member: UDP-N-acetylglucosamine diphosphorylase (EC 2.7.7.23); glucosamine-1-phosphate N-acetyltransferase (EC 2.3.1.157). Genes: glmU (SAMN05216548_108140, A0A1H9JIM5)
  N-acetyl-alpha-D-glucosamine 1-phosphate + UTP + H(+) = UDP-N-acetyl-alpha-D-glucosamine + diphosphate [RHEA:13509]
  alpha-D-glucosamine 1-phosphate + acetyl-CoA = N-acetyl-alpha-D-glucosamine 1-phosphate + CoA + H(+) [RHEA:13725]
Member: UDP-3-O-(3-hydroxymyristoyl)glucosamine N-acyltransferase (EC 2.3.1.191). Genes: lpxD (SAMN05216548_10820, A0A1H9J6F2)
  a UDP-3-O-[(3R)-3-hydroxyacyl]-alpha-D-glucosamine + a (3R)-hydroxyacyl-[ACP] = a UDP-2-N,3-O-bis[(3R)-3-hydroxyacyl]-alpha-D-glucosamine + holo-[ACP] + H(+) [RHEA:53836]
